AGORA2 Bacteroides uniformis ERR2230143: Drug metabolism
Organism: Bacteroides uniformis ERR2230143
6 reactions.

reaction | equation | compartment | EC | gene rule | PMID
HKtpp: H+/K+ Gastric/Non-Gastric P-ATPase And ABC ATPase, periplasmatic | ATP [cytosol] + H2O [cytosol] + potassium [periplasm] => ADP [cytosol] + H+ [periplasm] + potassium [cytosol] + phosphate [cytosol] | several | 3.6.3.10, 3.6.3.12 | - | -
KESTOASEepp: Beta-2-1 fructan degradation, extracellular, periplasmatic | 2 H2O + Kestose (2 fru, 1 glc inulin-type fructo-oligosaccharide) => 2 D-Fructose + D-glucose | periplasm | - | - | -
KESTOPTASEepp: Beta-2-1 fructan degradation, extracellular, periplasmatic | 4 H2O + Kestopentaose (4 fru, 1 glc inulin-type fructo-oligosaccharide) => 4 D-Fructose + D-glucose | periplasm | - | - | -
KESTOTTRASEepp: Beta-2-1 fructan degradation, extracellular, periplasmatic | 3 H2O + Kestotetraose (3 fru, 1 glc inulin-type fructo-oligosaccharide) => 3 D-Fructose + D-glucose | periplasm | - | - | -
XYLAN_DEGepp: Xylan degradation, assumed extracellular, periplasmatic | 527 H2O + Oat spelt xylan => 528 aldehydo-D-xylose | periplasm | - | - | -
XYLUGLC_DEGepp: Xyluglucan degradation, gut microbiota specific, periplasmatic | 1133 H2O + Xyloglucan => 6 L-arabinose + 60 L-fucose + 108 D-Galactose + 600 D-glucose + 360 aldehydo-D-xylose | periplasm | - | - | -